Ribosome biogenesis in eukaryotes - Vibrio campbellii ATCC BAA-1116
KEGG pathway vha03008
Organism: Vibrio campbellii ATCC BAA-1116 (Prokaryotes > Bacteria > other Gammaproteobacteria > Vibrio)
Projected from a reference pathway through KEGG orthologs, so not all of it need apply to this organism.
Class: Genetic Information Processing > Translation

Genes
* VIBHAR_03536: hypothetical protein [K03685; EC 3.1.26.3]
* VIBHAR_00112: hypothetical protein [K13288; EC 3.1.-.-]
